# Phosphonate and phosphinate metabolism - Solea senegalensis (Senegalese sole)
KEGG pathway ssen00440
Organism: Solea senegalensis (Senegalese sole) (Eukaryotes > Animals > Fishes > other Teleostei)
Genes are placed on KEGG's reference pathway by orthology. The organism may not use every step.
Class: Metabolism > Metabolism of other amino acids

Natural products containing carbon-phosphorous bonds, so-called C-P compounds, are derivatives of phosphonate and phosphinate with substitution of alkyl group for hydrogen of phosphorus-hydrogen bonds. C-P compounds have been found in many organisms, but only protists and bacteria, mostly Actinobacteria, have biosynthetic capacity. A common reaction in the biosynthetic pathway is C-P bond forming reaction from phosphoenolpyruvate (PEP) to phosphonopyruvate (PnPy) catalyzed by PEP phosphomutase. 2-Aminoethylphosphonate (AEP) is the most abundant C-P compound in the natural world. AEP derivatives include phosphonoprotein, phosphonoglycan, and phosphonolipid. Other known C-P compounds are bioactive substances used in medicine (antibiotics) and agriculture (herbicide) such as fosfomycin, FR-33289, rhizocticin, and bialaphos.

## Reactions
* 2-Aminoethylphosphonate => CMP-2-aminoethylphosphonate. CTP + 2-Aminoethylphosphonate <=> Diphosphate + CMP-2-aminoethylphosphonate (R04247, EC 2.7.7.14). Catalysed by ethanolamine-phosphate cytidylyltransferase: pcyt2 (122771220), 122785859.
* CMP-2-aminoethylphosphonate => Diacylglyceryl-2-aminoethylphosphonate. CMP-2-aminoethylphosphonate + 1,2-Diacyl-sn-glycerol <=> CMP + Diacylglyceryl-2-aminoethylphosphonate (R04920, EC 2.7.8.1). Catalysed by ethanolaminephosphotransferase: selenoi (122783930); choline/ethanolamine phosphotransferase: cept1b (122768631).
* N-Trimethyl-2-aminoethylphosphonate => CMP-N-trimethyl-2-aminoethylphosphonate. CTP + N-Trimethyl-2-aminoethylphosphonate <=> Diphosphate + CMP-N-trimethyl-2-aminoethylphosphonate (R02590, EC 2.7.7.15). Catalysed by choline-phosphate cytidylyltransferase: pcyt1aa (122758523), 122771027, 122782023.
* CMP-N-trimethyl-2-aminoethylphosphonate => Diacylglyceryl-N-trimethyl-2-aminoethylphosphonate. CMP-N-trimethyl-2-aminoethylphosphonate + 1,2-Diacyl-sn-glycerol <=> CMP + Diacylglyceryl-N-trimethyl-2-aminoethylphosphonate (R04922, EC 2.7.8.2). Catalysed by diacylglycerol cholinephosphotransferase: chpt1 (122765718); choline/ethanolamine phosphotransferase: cept1b.
